A KEGG organism pathway
Organism: Gymnodraco acuticeps (Eukaryotes > Animals > Fishes > other Teleostei)
Projected from a reference pathway through KEGG orthologs, so not all of it need apply to this organism.

Interactions and regulation (reference wiring, genes placed by orthology):
- Key: -> activation, -| inhibition, => induced expression, =| repressed expression, --- binding, -+- dissociation, ..> indirect effect, -/- lost interaction, ... state change.
- pomca/117533782 [POMC] -> mc1r
- mc1r -> gnas/117534189 [GNAS]
- gnas/117534189 [GNAS] -> adcy2a group (adcy2a, adcy2b, adcy3a, adcy5, adcy7, adcy8, adcy9a, 117558416 [ADCY1], 117560499 [ADCY1], 117538552 [ADCY3], 117539413 [ADCY5], 117541907 [ADCY6], 117542997 [ADCY6], si:dkey-206f10.1, 117548476 [ADCY9])
- wnt2 group (wnt2, wnt3, wnt3a, wnt4b, wnt4, wnt5b, wnt6b, wnt7bb, wnt7ba, wnt8b, wnt9b, wnt9a, wnt10a, wnt10b, wnt11, wnt16, wnt1, 117534176 [WNT2], 117541885 [WNT2], 117557912 [WNT5], 117543124 [WNT7], 117545203 [WNT8], 117545223 [WNT8]) -> fzd2 group (fzd2, fzd3a, fzd4, fzd8a, fzd5, fzd1, fzd10, fzd9b, 117551420 [FZD3], 117541282 [FZD5_8], 117555452 [FZD6], 117560088 [FZD1_7]) (phosphorylation)
- fzd2 group -> gnao1b group (gnao1b, 117542811 [GNAO], 117543949 [GNAQ], 117537697 [GNAQ]) (phosphorylation)
- gnao1b group -> dvl2/dvl1a/117532687 [DVL] (phosphorylation)
- dvl2/dvl1a/117532687 [DVL] -| gsk3ba
- gsk3ba -| ctnnb1/117562919 [CTNNB1] (phosphorylation)
- ctnnb1/117562919 [CTNNB1] -> tcf7 group (tcf7, tcf7l1b, tcf7l2, 117556347 [TCF7L1])
- tcf7 group => mitfa/117542989 [MITF]
- 117549124 [ASIP] -| mc1r
- prkacba group (prkacba, prkacbb, prkacab, 117548428 [PKA]) -> the complex of ep300b group (ep300b, crebbpb, ep300a, crebbpa) + creb1b group (creb1b, creb3l3a, creb3l2, creb3l1, creb3l3l, 117539309 [CREB1], 117532700 [CREB3], 117560036 [CREB3]) (phosphorylation)
- the complex of ep300b group + creb1b group => mitfa/117542989 [MITF]
- kitlga/kitlgb -> kitb/kita
- kitb/kita -> kras/117545900 [HRAS]/zgc:55558
- kras/117545900 [HRAS]/zgc:55558 -> raf1a
- raf1a -> map2k1/map2k2b/map2k2a (phosphorylation)
- map2k1/map2k2b/map2k2a -> mapk3/mapk1 (phosphorylation)
- mapk3/mapk1 -> mitfa/117542989 [MITF] (phosphorylation)
- mitfa/117542989 [MITF] => tyr/117535274 [TYR]; tyrp1b/117560911 [TYRP1]; dct
- edn1 -> ednrbb/ednrba/117550745 [EDNRB]
- ednrbb/ednrba/117550745 [EDNRB] -> gnai1 group (gnao1b, gnai1, gnai3, 117542811 [GNAO], 117551023 [GNAI], 117545720 [GNAI], 117548100 [GNAI])
- gnai1 group -> plcb3 group (plcb3, plcb1l, plcb2, 117545410 [PLCB], 117554205 [PLCB])
- plcb3 group is linked to calm2a group (calm2a, calm3a, calm1a, calml4a, 117554187 [CALM]) via Calcium cation
- plcb3 group is linked to prkcaa group (prkcaa, prkcg, si:ch73-374l24.1, 117551971 [PRKCB], 117556109 [PRKCB]) via Diacylglycerol
- calm2a group -> camk2b2 group (camk2b2, camk2d2, camk2g2, 117544304 [CAMK2], 117547272 [CAMK2])
- prkcaa group ..> prkacba group
- 117551971 [PRKCB]/117556109 [PRKCB] -> tyr/117535274 [TYR] (phosphorylation)

Genes:
- 117533782: pro-opiomelanocortin-like [K05228]
- pomca (117559272): proopiomelanocortin a [K05228]
- 117549124: agouti-signaling protein-like [K08725]
- mc1r (117533318): melanocyte-stimulating hormone receptor [K04199]
- 117534189: guanine nucleotide-binding protein G(s) subunit alpha-like [K04632]
- gnas (117541950): guanine nucleotide-binding protein G(s) subunit alpha [K04632]
- 117558416: adenylate cyclase 1 [K08041; EC 4.6.1.1]
- 117560499: adenylate cyclase 1 [K08041; EC 4.6.1.1]
- adcy2a (117537493): adenylate cyclase type 2 isoform X1 [K08042; EC 4.6.1.1]
- adcy2b (117562961): adenylate cyclase type 2b isoform X1 [K08042; EC 4.6.1.1]
- 117538552: adenylate cyclase 3 [K08043; EC 4.6.1.1]
- adcy3a (117554043): LOW QUALITY PROTEIN: adenylate cyclase type 3 [K08043; EC 4.6.1.1]
- 117539413: adenylate cyclase type 5-like [K08045; EC 4.6.1.1]
- adcy5 (117549654): adenylate cyclase type 5 [K08045; EC 4.6.1.1]
- 117541907: adenylate cyclase type 6-like [K08046; EC 4.6.1.1]
- 117542997: adenylate cyclase type 6-like [K08046; EC 4.6.1.1]
- adcy7 (117549142): LOW QUALITY PROTEIN: adenylate cyclase type 7 [K08047; EC 4.6.1.1]
- si:dkey-206f10.1 (117533794): adenylate cyclase type 8 [K08048; EC 4.6.1.1]
- adcy8 (117541104): adenylate cyclase type 8 [K08048; EC 4.6.1.1]
- 117548476: adenylate cyclase 9 [K08049; EC 4.6.1.1]
- adcy9a (117561607): LOW QUALITY PROTEIN: adenylate cyclase type 9 [K08049; EC 4.6.1.1]
- 117548428: protein kinase A [K04345; EC 2.7.11.11]
- prkacba (117555105): protein kinase, cAMP-dependent, catalytic, beta a isoform X1 [K04345; EC 2.7.11.11]
- prkacbb (117558377): protein kinase, cAMP-dependent, catalytic, beta b [K04345; EC 2.7.11.11]
- prkacab (117561581): cAMP-dependent protein kinase catalytic subunit alpha [K04345; EC 2.7.11.11]
- creb1b (117544461): cyclic AMP-responsive element-binding protein 1b [K05870]
- 117539309: cyclic AMP-responsive element-binding protein 1-like isoform X1 [K05870]
- 117532700: cyclic AMP-responsive element-binding protein 3-like protein 3-B isoform X1 [K09048]
- creb3l3a (117546107): cyclic AMP-responsive element-binding protein 3-like protein 3-A [K09048]
- creb3l2 (117552450): cyclic AMP-responsive element-binding protein 3-like protein 2 [K09048]
- creb3l1 (117546942): cyclic AMP-responsive element-binding protein 3-like protein 1 isoform X1 [K09048]
- creb3l3l (117558670): cAMP responsive element binding protein 3-like 3 like [K09048]
- 117560036: LOW QUALITY PROTEIN: cyclic AMP-responsive element-binding protein 3-like protein 4 [K09048]
- ep300b (117534559): LOW QUALITY PROTEIN: histone acetyltransferase p300 [K04498; EC 2.3.1.48]
- crebbpb (117548406): CREB binding protein b isoform X1 [K04498; EC 2.3.1.48]
- ep300a (117536236): LOW QUALITY PROTEIN: histone acetyltransferase p300 [K04498; EC 2.3.1.48]
- crebbpa (117561595): LOW QUALITY PROTEIN: CREB-binding protein [K04498; EC 2.3.1.48]
- mitfa (117543797): melanocyte inducing transcription factor a isoform X1 [K09455]
- 117542989: microphthalmia-associated transcription factor-like isoform X1 [K09455]
- wnt1 (117541847): protein Wnt-1 [K03209]
- wnt2 (117537802): protein Wnt-2 [K00182]
- 117534176: wingless-type MMTV integration site family, member 2 [K00182]
- 117541885: wingless-type MMTV integration site family, member 2 [K00182]
- wnt3 (117547058): proto-oncogene Wnt-3 [K00312]
- wnt3a (117558461): protein Wnt-3a [K00312]
- wnt4b (117551813): wingless-type MMTV integration site family, member 4b [K00408]
- wnt4 (117559501): protein Wnt-4a [K00408]
- 117557912: wingless-type MMTV integration site family, member 5 [K00444]
- wnt5b (117542864): protein Wnt-5b [K00444]
- wnt6b (117553349): protein Wnt-6 [K00445]
- wnt7bb (117547875): protein Wnt-7b isoform X1 [K00572]
- 117543124: wingless-type MMTV integration site family, member 7 [K00572]
- wnt7ba (117558278): protein Wnt-7b [K00572]
- wnt8b (117538184): protein Wnt-8b isoform X1 [K00714]
- 117545203: wingless-type MMTV integration site family, member 8 [K00714]
- 117545223: wingless-type MMTV integration site family, member 8 [K00714]
- wnt9b (117548440): protein Wnt-9b [K01064]
- wnt9a (117558341): protein Wnt-9a [K01064]
- wnt10a (117553358): protein Wnt-10a isoform X1 [K01357]
- wnt10b (117541846): protein Wnt-10b [K01357]
- wnt11 (117553025): protein Wnt-11 [K01384]
- wnt16 (117537178): protein Wnt-16 isoform X1 [K01558]
- fzd1 (117546857): frizzled-1 [K02432]
- 117560088: frizzled 1/7 [K02432]
- fzd2 (117548478): frizzled-2 [K02235]
- 117551420: frizzled 3 [K02329]
- fzd3a (117554245): LOW QUALITY PROTEIN: frizzled-3a [K02329]
- fzd4 (117552261): frizzled-4 [K02354]
- fzd8a (117550223): frizzled-8a [K02375]
- fzd5 (117544463): frizzled-5 [K02375]
- 117541282: frizzled 5/8 [K02375]
- 117555452: frizzled 6 [K02376]
- fzd10 (117543990): LOW QUALITY PROTEIN: frizzled-10 [K02842]
- fzd9b (117557400): frizzled-9b [K02842]
- gnao1b (117533252): guanine nucleotide binding protein (G protein), alpha activating activity polypeptide O, b [K04534]
- 117542811: guanine nucleotide-binding protein G(o) subunit alpha isoform X1 [K04534]
- 117543949: guanine nucleotide-binding protein G(q) subunit alpha [K04634]
- 117537697: guanine nucleotide-binding protein G(q) subunit alpha-like [K04634]
- 117532687: segment polarity protein dishevelled [K02353]
- dvl2 (117552717): segment polarity protein dishevelled homolog DVL-2 [K02353]
- dvl1a (117543067): putative segment polarity protein dishevelled homolog DVL1P1 isoform X1 [K02353]
- gsk3ba (117535811): glycogen synthase kinase-3 beta isoform X1 [K03083; EC 2.7.11.26]
- ctnnb1 (117540803): catenin beta-1 [K02105]
- 117562919: catenin beta 1 [K02105]
- tcf7 (117540208): transcription factor 7 isoform X1 [K02620]
- 117556347: transcription factor 7-like 1-A [K04490]
- tcf7l1b (117561075): transcription factor 7-like 1-B isoform X1 [K04490]
- tcf7l2 (117543165): LOW QUALITY PROTEIN: transcription factor 7-like 2 [K04491]
- kitlga (117546237): kit ligand a [K05461]
- kitlgb (117535963): kit ligand b isoform X1 [K05461]
- kitb (117538061): KIT proto-oncogene, receptor tyrosine kinase b isoform X1 [K05091; EC 2.7.10.1]
- kita (117555074): mast/stem cell growth factor receptor kita isoform X1 [K05091; EC 2.7.10.1]
- 117545900: GTPase HRas [K02833]
- zgc:55558 (117544128): GTPase HRas [K07827]
- kras (117545716): GTPase KRas isoform X1 [K07827]
- raf1a (117542983): raf-1 proto-oncogene, serine/threonine kinase a isoform X1 [K04366; EC 2.7.11.1]
- map2k1 (117538865): dual specificity mitogen-activated protein kinase kinase 1 [K04368; EC 2.7.12.2]
- map2k2b (117532733): dual specificity mitogen-activated protein kinase kinase 2b [K04369; EC 2.7.12.2]
- map2k2a (117546153): dual specificity mitogen-activated protein kinase kinase 2a [K04369; EC 2.7.12.2]
- mapk3 (117544100): mitogen-activated protein kinase 3 [K04371; EC 2.7.11.24]
- mapk1 (117546425): mitogen-activated protein kinase 1 [K04371; EC 2.7.11.24]
- tyr (117534898): tyrosinase [K00505; EC 1.14.18.1]
- 117535274: tyrosinase-like [K00505; EC 1.14.18.1]
- tyrp1b (117537979): tyrosinase-related protein 1b isoform X1 [K00506; EC 1.14.18.-]
- 117560911: 5,6-dihydroxyindole-2-carboxylic acid oxidase-like [K00506; EC 1.14.18.-]
- dct (117544417): L-dopachrome tautomerase [K01827; EC 5.3.3.12]
- edn1 (117559277): endothelin-1 [K16366]
- 117550745: endothelin receptor type B [K04198]
- ednrbb (117544411): endothelin receptor type B [K04198]
- ednrba (117556582): endothelin receptor Ba isoform X1 [K04198]
- 117551023: guanine nucleotide-binding protein G(i) subunit alpha-2 [K04630]
- 117545720: guanine nucleotide-binding protein G(i) subunit alpha-1 [K04630]
- gnai1 (117552461): guanine nucleotide-binding protein G(i) subunit alpha-1 [K04630]
- 117548100: guanine nucleotide-binding protein G(i) subunit alpha-2-like [K04630]
- gnai3 (117541891): guanine nucleotide-binding protein G(i) subunit alpha [K04630]
- plcb3 (117550444): 1-phosphatidylinositol 4,5-bisphosphate phosphodiesterase beta-3 isoform X1 [K05858; EC 3.1.4.11]
- 117545410: 1-phosphatidylinositol 4,5-bisphosphate phosphodiesterase beta-1-like isoform X1 [K05858; EC 3.1.4.11]
- plcb1l (117554181): 1-phosphatidylinositol 4,5-bisphosphate phosphodiesterase beta-1 isoform X1 [K05858; EC 3.1.4.11]
- 117554205: 1-phosphatidylinositol 4,5-bisphosphate phosphodiesterase beta-4-like isoform X1 [K05858; EC 3.1.4.11]
- plcb2 (117549938): 1-phosphatidylinositol 4,5-bisphosphate phosphodiesterase beta-2 isoform X1 [K05858; EC 3.1.4.11]
- calm2a (117551852): calmodulin 2a (phosphorylase kinase, delta) [K02183]
- calm3a (117552177): calmodulin 3a (phosphorylase kinase, delta) [K02183]
- calm1a (117539693): calmodulin-1a [K02183]
- 117554187: calmodulin-1 [K02183]
- calml4a (117549326): calmodulin-like protein 4a isoform X1 [K02183]
- 117544304: calcium/calmodulin-dependent protein kinase (CaM kinase) II [K04515; EC 2.7.11.17]
- camk2b2 (117551247): calcium/calmodulin-dependent protein kinase (CaM kinase) II [K04515; EC 2.7.11.17]
- 117547272: calcium/calmodulin-dependent protein kinase (CaM kinase) II [K04515; EC 2.7.11.17]
- camk2d2 (117543393): calcium/calmodulin-dependent protein kinase type II delta 2 chain isoform X1 [K04515; EC 2.7.11.17]
- camk2g2 (117560739): calcium/calmodulin-dependent protein kinase type II subunit gamma isoform X1 [K04515; EC 2.7.11.17]
- si:ch73-374l24.1 (117548684): protein kinase C alpha type isoform X1 [K02677; EC 2.7.11.13]
- prkcaa (117561994): protein kinase C, alpha, a [K02677; EC 2.7.11.13]
- 117551971: classical protein kinase C beta type [K19662; EC 2.7.11.13]
- 117556109: classical protein kinase C beta type [K19662; EC 2.7.11.13]
- prkcg (117543213): protein kinase C gamma type isoform X1 [K19663; EC 2.7.11.13]

Compounds on the reference map, across all species:
Calcium cation; L-Tyrosine; Diacylglycerol; 3',5'-Cyclic AMP; D-myo-Inositol 1,4,5-trisphosphate; Melanin

The pathway described above: Melanogenesis - Gymnodraco acuticeps
KEGG pathway gacu04916
Class: Organismal Systems > Endocrine system

Cutaneous melanin pigment plays a critical role in camouflage, mimicry, social communication, and protection against harmful effects of solar radiation. Melanogenesis is under complex regulatory control by multiple agents. The most important positive regulator of melanogenesis is the MC1 receptor with its ligands melanocortic peptides. MC1R activates the cyclic AMP (cAMP) response-element binding protein (CREB). Increased expression of MITF and its activation by phosphorylation (P) stimulate the transcription of tyrosinase (TYR), tyrosinase-related protein 1 (TYRP1), and dopachrome tautomerase (DCT), which produce melanin. Melanin synthesis takes place within specialized intracellular organelles named melanosomes. Melanin-containing melanosomes then move from the perinuclear region to the dendrite tips and are transferred to keratinocytes by a still not well-characterized mechanism.

Related pathways:
- Tyrosine metabolism; MAPK signaling pathway; Wnt signaling pathway
